# Vesicle trafficking > post-Golgi trafficking > vesicle tethering > Golgin-mediated tethering > golgin (CASP)

Organism: Dioscorea dumetorum
Source: MapMan bin assignment (PLAZA 5.0)

Genes assigned to this bin (1):
- DDU274G0086

Identifier: 22.3.4.10.2
Parent bin: Vesicle trafficking > post-Golgi trafficking > vesicle tethering > Golgin-mediated tethering
